Organism: Cyanidioschyzon merolae
Source: MapMan bin assignment (Mercator4 X4, Ensembl Plants 39)

CbbY phosphatase (1):
- CYME_CMJ188C (unknown hydrolase, cbbY homolog)

MapMan bin: Photosynthesis > calvin cycle > ribulose-1,5-bisphosphat carboxylase/oxygenase (RuBisCo) activity > regulation
Identifier: 1.2.1.3
Parent bin: Photosynthesis > calvin cycle > ribulose-1,5-bisphosphat carboxylase/oxygenase (RuBisCo) activity
Child terms with annotated genes: Photosynthesis > calvin cycle > ribulose-1,5-bisphosphat carboxylase/oxygenase (RuBisCo) activity > regulation > CbbY xylulose-1,5-bisphosphate phosphatase (1)
